Thyroid cancer - Oryctolagus cuniculus (rabbit)
KEGG pathway ocu05216
Organism: Oryctolagus cuniculus (rabbit) (Eukaryotes > Animals > Mammals > Lagomorpha)
The steps and any description are KEGG's general ones. This genome's genes are matched to them by orthology.
Class: Human Diseases > Cancer: specific types

Thyroid cancer is the most common endocrine malignancy and accounts for the majority of endocrine cancer- related deaths each year. More than 95% of thyroid carcinomas are derived from follicular cells. Their behavior varies from the indolent growing, well-differentiated papillary and follicular carcinomas (PTC and FTC, respectively) to the extremely aggressive undifferentiated carcinoma (UC). Somatic rearrangements of RET and TRK are almost exclusively found in PTC and may be found in early stages. The most distinctive molecular features of FTC are the prominence of aneuploidy and the high prevalence of RAS mutations and PAX8-PPAR{gamma} rearrangements. p53 seems to play a crucial role in the dedifferentiation process of thyroid carcinoma.

Interactions and regulation (reference wiring, genes placed by orthology)
* Key: -> activation, -| inhibition, => induced expression, =| repressed expression, --- binding, -+- dissociation, ..> indirect effect, -/- lost interaction, ... state change.
* RET/CCDC6/100342735 [NCOA4] ..> HRAS group (HRAS, KRAS, NRAS, 127489236 [KRAS])
* HRAS group -> BRAF
* BRAF -> MAP2K1/127489461 [MAP2K1] (phosphorylation)
* MAP2K1/127489461 [MAP2K1] -> MAPK1/MAPK3 (phosphorylation)
* NTRK1 group (NTRK1, TPM3, TPR, TFG, 100349893 [TPM3]) ..> HRAS group
* PPARG/PAX8 --- RXRB
* TP53 -/- CDKN1A; GADD45A/GADD45G; BAX; BAK1; DDB2; POLK
* CTNNB1 -+- CDH1
* CTNNB1 -> TCF7 group (TCF7, TCF7L1, TCF7L2, LEF1)
* TCF7 group => MYC

Genes
* RET (100340710): ret proto-oncogene [K05126; EC 2.7.10.1]
* CCDC6 (100353555): coiled-coil domain-containing protein 6 isoform X1 [K09288]
* 100342735: nuclear receptor coactivator 4 isoform X2 [K09289]
* NTRK1 (100354292): neurotrophic receptor tyrosine kinase 1 [K03176; EC 2.7.10.1]
* 100349893: tropomyosin 3 [K09290]
* TPM3 (100351420): tropomyosin 3 [K09290]
* TPR (100346739): translocated promoter region, nuclear basket protein [K09291]
* TFG (100359064): protein TFG isoform X1 [K09292]
* HRAS (127486605): GTPase HRas isoform X1 [K02833]
* NRAS (100344241): neuroblastoma RAS viral oncogene homolog [K07828]
* KRAS (100347487): KRAS proto-oncogene, GTPase [K07827]
* 127489236: GTPase KRas-like [K07827]
* BRAF (100351964): B-Raf proto-oncogene, serine/threonine kinase [K04365; EC 2.7.11.1]
* MAP2K1 (100009316): mitogen-activated protein kinase kinase 1 [K04368; EC 2.7.12.2]
* 127489461: LOW QUALITY PROTEIN: dual specificity mitogen-activated protein kinase kinase 1-like [K04368; EC 2.7.12.2]
* MAPK1 (100347345): mitogen-activated protein kinase 1 [K04371; EC 2.7.11.24]
* MAPK3 (100348561): mitogen-activated protein kinase 3 [K04371; EC 2.7.11.24]
* PAX8 (100356013): paired box protein Pax-8 isoform X1 [K09293]
* PPARG (100008892): peroxisome proliferator activated receptor gamma [K08530]
* RXRB (100354287): retinoic acid receptor RXR-beta isoform X2 [K08525]
* TP53 (100009292): tumor protein p53 [K04451]
* CDKN1A (100348489): cyclin dependent kinase inhibitor 1A [K06625]
* GADD45A (100353284): growth arrest and DNA damage inducible alpha [K04402]
* GADD45G (100353742): growth arrest and DNA damage inducible gamma [K04402]
* BAX (100355675): BCL2 associated X, apoptosis regulator [K02159]
* BAK1 (100342046): BCL2 antagonist/killer 1 [K14021]
* DDB2 (100352386): damage specific DNA binding protein 2 [K10140]
* POLK (100352218): DNA polymerase kappa [K03511; EC 2.7.7.7]
* CDH1 (100356548): cadherin 1 [K05689]
* CTNNB1 (100125985): catenin beta 1 [K02105]
* TCF7 (100339216): transcription factor 7 (T-cell specific, HMG-box) [K02620]
* TCF7L1 (100340471): transcription factor 7 like 1 [K04490]
* TCF7L2 (100358378): transcription factor 7 like 2 [K04491]
* LEF1 (100352691): lymphoid enhancer binding factor 1 [K04492]
* MYC (100327265): v-myc avian myelocytomatosis viral oncogene homolog [K04377]

Related pathways
* PPAR signaling pathway; MAPK signaling pathway; p53 signaling pathway; Wnt signaling pathway; Adherens junction

References
* Kondo T et al. Pathogenetic mechanisms in thyroid follicular-cell neoplasia. Nat Rev Cancer 6:292-306 (2006) doi:10.1038/nrc1836
* Chiloeches A and Marais R. Is BRAF the Achilles' Heel of thyroid cancer? Clin Cancer Res 12:1661-4 (2006) doi:10.1158/1078-0432.CCR-06-0051
* Reddi HV et al. The paired box-8/peroxisome proliferator-activated receptor-gamma oncogene in thyroid tumorigenesis. Endocrinology 148:932-5 (2007) doi:10.1210/en.2006-0926
* Santoro M et al. RET/PTC activation in papillary thyroid carcinoma: European Journal of Endocrinology Prize Lecture. Eur J Endocrinol 155:645-653 (2006) doi:10.1530/eje.1.02289
* Pierotti MA and Greco A. Oncogenic rearrangements of the NTRK1/NGF receptor. Cancer Lett 232:90-8 (2006) doi:10.1016/j.canlet.2005.07.043
* Sobrinho-Simoes M et al. Molecular pathology of well-differentiated thyroid carcinomas. Virchows Arch 447:787-93 (2005) doi:10.1007/s00428-005-0065-5
* Gimm O. Thyroid cancer. Cancer Lett 163:143-56 (2001) doi:10.1016/S0304-3835(00)00697-2
* Williams D. Cancer after nuclear fallout: lessons from the Chernobyl accident. Nat Rev Cancer 2:543-9 (2002) doi:10.1038/nrc845
